Organism: Helianthus annuus
Source: SunflowerCyc enzyme list, placed on PMN pathways by enzyme name (computationally predicted pathway/genome database)

Reaction steps:
1. β-carotene <=> 9-cis-β-carotene (EC 5.2.1.14)
   enzyme: beta-carotene isomerase, encoded by HanXRQChr04g0106161, HanXRQChr04g0106151, HanXRQChr13g0419591, HanXRQChr03g0085241, HanXRQChr15g0466931
2. 9-cis-β-carotene + dioxygen => 9-cis-10'-apo-β-carotenal + β-ionone (EC 1.13.11.68)
   enzyme: 9-cis-beta-carotene 9',10'-cleavage dioxygenase, encoded by HanXRQChr13g0422761
3. 9-cis-10'-apo-β-carotenal + 2 dioxygen => carlactone + (2E,4E,6E)-7-hydroxy-4-methylhepta-2,4,6-trienal (EC 1.13.11.69)
   no enzyme is linked to this step in the database
4. carlactone + dioxygen + an oxidized electron carrier => carlactone carboxylate + a reduced two electron carrier + H+
   no enzyme is linked to this step in the database
5. carlactone carboxylate + an oxidized electron carrier + H+ => (+)-5-deoxystrigol + a reduced two electron carrier
   no enzyme is linked to this step in the database

Genes (6): HanXRQChr04g0106161, HanXRQChr04g0106151, HanXRQChr13g0419591, HanXRQChr03g0085241, HanXRQChr15g0466931, HanXRQChr13g0422761

Pathway name: 5-deoxystrigol biosynthesis

Identifier: PWY-7101
Pathway class: Plant Hormone Biosynthesis
Linked pathways: β-carotene -> β-carotene biosynthesis
Evidence in the reference record: computational

Summary (from the reference record of this pathway):
General Background Strigolactones are plant hormones that stimulate the branching and growth of symbiotic arbuscular mycorrhizal fungi, but inhibit plant shoot branching. They promote the probability of establishment of a symbiotic association between the plant and the fungi. The first strigolactone ((+)-strigol) was described from Gossypium hirsutum (cotton) infected by the root parasitic weeds Striga (witchweed) (hence the name). It has been shown that the seeds of the parasites germinated only if they were exposed to stimulant molecules present in the root exudate of the host. Although the nature of strigol was not understood at the time, it was observed that it was active at hormonal levels [PMID 17780042]. Discovery of additional strigolactones from other plants followed, such as sorgolactone from Sorghum bicolor, alectrol from Vigna unguiculata and (+)-orobanchol from Trifolium pratense (red clover). The real purpose of strigolactones, which was understood 40 years after the discovery of strigol, is to promote the formation of symbiotic associations known as arbuscular mycorrhiza, which consist of close interaction between the plants roots and Glomeromycota fungi [PMID 15944706, 16574693]. Arbuscular mycorrhiza, which are found in more than 80% of higher plant species, are one of the most ancient symbioses of land plants. The fungi acquire and deliver nutrients to the plants, which in return provide the fungi with carbohydrates produced by photosynthesis [PMID 15944687]. The lactones induce extensive hyphal branching in germinating spores of the fungi, which increases the chance of contact with the root and subsequently infecting it. The branching phenomenon has been known for more than 30 years before the identity of the chemical signal that promotes it has been traced to strigolactone. Since strigolactones are very labile and active at concentrations as low as picomolar, they are active only in close proximity to potential host roots, ensuring successful interaction between the fungi and the roots. About This Pathway Although the involvement of several dioxygenases in the pathway has been found earlier, full understanding of the earlier steps of the pathway leading to strigolactones biosynthesis was obtained only in 2012 [PMID 22422982]. The first committed step is catalyzed by a β-carotene isomerase, which converts the all-trans version of β-carotene to 9-cis-β-carotene. A dioxygenase, encoded by the CCD7 gene, cleaves this molecule between the 10' and 9' positions, producing 9-cis-10'-apo-β-carotenal (and releasing β-ionone). The key enzyme of the pathway, encoded by the CCD8 gene, catalyzes a complex reaction that involves the incorporation of two oxygen molecules and complete rearrangement, resulting in carlactone, a precursor of strigolactones that already contains some of the important structural features [PMID 22422982]. While the later steps of the pathway are not known yet, it has been proposed that only two additional steps may be necessary to obtain the synthesis of (+)-5-deoxystrigol [PMID 22422982].
